DTTP biosynthesis in Eremothecium gossypii ATCC 10895

Class: Pyrimidine metabolism. Proteins placed by automatic annotation (unreviewed entries).

Member: thymidylate synthase (EC 2.1.1.45). Genes: AGOS_ADR219C (Q759Q4)
  dUMP + (6R)-5,10-methylene-5,6,7,8-tetrahydrofolate = 7,8-dihydrofolate + dTMP [RHEA:12104]
